Clusters of the STRING functional association network
Organism: Rhodotorula graminis WP1

Activation of the AP-1 family of transcription factors, and JNK (c-Jun kinases) phosphorylation and  activation mediated by activated human TAK1: RHOBADRAFT_30374, RHOBADRAFT_55749, RHOBADRAFT_54857, RHOBADRAFT_54621, RHOBADRAFT_53583, RHOBADRAFT_41750
Mixed, incl. G alpha (i) signalling events, and Conidium formation: RHOBADRAFT_39615, RHOBADRAFT_50371, RHOBADRAFT_56286, RHOBADRAFT_46531, RHOBADRAFT_38922, RHOBADRAFT_45057, RHOBADRAFT_53924, RHOBADRAFT_64722, RHOBADRAFT_894, RHOBADRAFT_53002, RHOBADRAFT_24215, RHOBADRAFT_41761, RHOBADRAFT_50616, RHOBADRAFT_47892, RHOBADRAFT_34690, RHOBADRAFT_33225, RHOBADRAFT_50919
G alpha (i) signalling events, and G protein activity: RHOBADRAFT_39615, RHOBADRAFT_38922, RHOBADRAFT_45057, RHOBADRAFT_53924, RHOBADRAFT_64722, RHOBADRAFT_24215, RHOBADRAFT_41761, RHOBADRAFT_50616, RHOBADRAFT_47892, RHOBADRAFT_34690, RHOBADRAFT_33225
PKA activation, and G protein activity: RHOBADRAFT_53924, RHOBADRAFT_64722, RHOBADRAFT_24215, RHOBADRAFT_47892, RHOBADRAFT_34690
Mixed, incl. Conidium formation, and Ketopantoate reductase PanE/ApbA: RHOBADRAFT_50371, RHOBADRAFT_56286, RHOBADRAFT_46531, RHOBADRAFT_894, RHOBADRAFT_53002, RHOBADRAFT_50919
Mixed, incl. PPM-type phosphatase-like domain, and TRP, C-terminal: RHOBADRAFT_55964, RHOBADRAFT_45789, RHOBADRAFT_45884, RHOBADRAFT_55183, RHOBADRAFT_67009, RHOBADRAFT_39956, RHOBADRAFT_47655, RHOBADRAFT_29626, RHOBADRAFT_55197, RHOBADRAFT_54859, RHOBADRAFT_67013, RHOBADRAFT_54508, RHOBADRAFT_46885, RHOBADRAFT_16085, RHOBADRAFT_44250, RHOBADRAFT_44598, RHOBADRAFT_64921, RHOBADRAFT_53350, RHOBADRAFT_53095, RHOBADRAFT_52253, RHOBADRAFT_50463, RHOBADRAFT_50866, RHOBADRAFT_52022, RHOBADRAFT_50867, RHOBADRAFT_23218, RHOBADRAFT_41159, RHOBADRAFT_41687, RHOBADRAFT_50454, RHOBADRAFT_41061
Mixed, incl. PPM-type phosphatase-like domain, and TRP, C-terminal: RHOBADRAFT_55964, RHOBADRAFT_45789, RHOBADRAFT_45884, RHOBADRAFT_67009, RHOBADRAFT_39956, RHOBADRAFT_47655, RHOBADRAFT_29626, RHOBADRAFT_55197, RHOBADRAFT_54859, RHOBADRAFT_67013, RHOBADRAFT_46885, RHOBADRAFT_16085, RHOBADRAFT_44598, RHOBADRAFT_64921, RHOBADRAFT_53350, RHOBADRAFT_53095, RHOBADRAFT_52253, RHOBADRAFT_50463, RHOBADRAFT_52022, RHOBADRAFT_23218, RHOBADRAFT_41159, RHOBADRAFT_41687, RHOBADRAFT_50454, RHOBADRAFT_41061
Mixed, incl. PPM-type phosphatase-like domain, and TRP, C-terminal: RHOBADRAFT_45884, RHOBADRAFT_39956, RHOBADRAFT_47655, RHOBADRAFT_29626, RHOBADRAFT_67013, RHOBADRAFT_46885, RHOBADRAFT_44598, RHOBADRAFT_64921, RHOBADRAFT_53350, RHOBADRAFT_53095, RHOBADRAFT_52253, RHOBADRAFT_50463, RHOBADRAFT_52022, RHOBADRAFT_23218, RHOBADRAFT_41159, RHOBADRAFT_41687, RHOBADRAFT_50454
Mixed, incl. PPM-type phosphatase-like domain, and TRP, C-terminal: RHOBADRAFT_45884, RHOBADRAFT_39956, RHOBADRAFT_47655, RHOBADRAFT_29626, RHOBADRAFT_67013, RHOBADRAFT_46885, RHOBADRAFT_53350, RHOBADRAFT_53095, RHOBADRAFT_52253, RHOBADRAFT_50463, RHOBADRAFT_52022, RHOBADRAFT_41159
Mixed, incl. PPM-type phosphatase, divalent cation binding, and TRP, C-terminal: RHOBADRAFT_45884, RHOBADRAFT_47655, RHOBADRAFT_46885, RHOBADRAFT_53350, RHOBADRAFT_52253, RHOBADRAFT_50463, RHOBADRAFT_41159
Mixed, incl. Thaumatin family, and Anchoring of the basal body to the plasma membrane: RHOBADRAFT_55964, RHOBADRAFT_45789, RHOBADRAFT_67009, RHOBADRAFT_54859, RHOBADRAFT_41061
Positive regulation of transcription involved in G1/S transition of mitotic cell cycle, and Degradation of aromatic compounds: RHOBADRAFT_37788, RHOBADRAFT_26475, RHOBADRAFT_51225, RHOBADRAFT_33635, RHOBADRAFT_50652
Mixed, incl. Hippo signaling pathway - multiple species, and Positive regulation of cytokinesis: RHOBADRAFT_38109, RHOBADRAFT_39341, RHOBADRAFT_48894, RHOBADRAFT_18487, RHOBADRAFT_39560, RHOBADRAFT_47116, RHOBADRAFT_56170, RHOBADRAFT_53880, RHOBADRAFT_13696, RHOBADRAFT_50976, RHOBADRAFT_4815
Mixed, incl. Hippo signaling pathway - multiple species, and Rap1 signalling: RHOBADRAFT_48894, RHOBADRAFT_39560, RHOBADRAFT_47116, RHOBADRAFT_56170, RHOBADRAFT_13696, RHOBADRAFT_50976
Mixed, incl. Protein-tyrosine phosphatase, and Septum digestion after cytokinesis: RHOBADRAFT_38109, RHOBADRAFT_39341, RHOBADRAFT_18487, RHOBADRAFT_53880, RHOBADRAFT_4815
Mixed, incl. MTOR signalling, and Peptidyl-serine phosphorylation: RHOBADRAFT_39637, RHOBADRAFT_28596, RHOBADRAFT_56375, RHOBADRAFT_38111, RHOBADRAFT_4257, RHOBADRAFT_56530, RHOBADRAFT_2369, RHOBADRAFT_16565, RHOBADRAFT_19199, RHOBADRAFT_56048, RHOBADRAFT_46916, RHOBADRAFT_7226, RHOBADRAFT_56376, RHOBADRAFT_55647, RHOBADRAFT_56562, RHOBADRAFT_18801, RHOBADRAFT_17325, RHOBADRAFT_16968, RHOBADRAFT_16367, RHOBADRAFT_55755, RHOBADRAFT_16486, RHOBADRAFT_44282, RHOBADRAFT_36919, RHOBADRAFT_53232, RHOBADRAFT_14709, RHOBADRAFT_53323, RHOBADRAFT_53412, RHOBADRAFT_37439, RHOBADRAFT_31582, RHOBADRAFT_12887, RHOBADRAFT_53892, RHOBADRAFT_7779, RHOBADRAFT_8269, RHOBADRAFT_3235, RHOBADRAFT_25620, RHOBADRAFT_33689, RHOBADRAFT_31028, RHOBADRAFT_50596, RHOBADRAFT_50687, RHOBADRAFT_50692, RHOBADRAFT_50877, RHOBADRAFT_50959, RHOBADRAFT_11284, RHOBADRAFT_23365, RHOBADRAFT_51103, RHOBADRAFT_51118
Mixed, incl. MTOR signalling, and TOR complex: RHOBADRAFT_39637, RHOBADRAFT_28596, RHOBADRAFT_56375, RHOBADRAFT_38111, RHOBADRAFT_4257, RHOBADRAFT_2369, RHOBADRAFT_19199, RHOBADRAFT_46916, RHOBADRAFT_7226, RHOBADRAFT_56376, RHOBADRAFT_56562, RHOBADRAFT_17325, RHOBADRAFT_16367, RHOBADRAFT_55755, RHOBADRAFT_16486, RHOBADRAFT_44282, RHOBADRAFT_36919, RHOBADRAFT_53232, RHOBADRAFT_14709, RHOBADRAFT_53323, RHOBADRAFT_53412, RHOBADRAFT_37439, RHOBADRAFT_31582, RHOBADRAFT_12887, RHOBADRAFT_53892, RHOBADRAFT_7779, RHOBADRAFT_8269, RHOBADRAFT_3235, RHOBADRAFT_33689, RHOBADRAFT_31028, RHOBADRAFT_50877, RHOBADRAFT_11284, RHOBADRAFT_23365, RHOBADRAFT_51103, RHOBADRAFT_51118
Mixed, incl. TOR complex, and AGC-kinase, C-terminal: RHOBADRAFT_39637, RHOBADRAFT_56375, RHOBADRAFT_38111, RHOBADRAFT_4257, RHOBADRAFT_19199, RHOBADRAFT_46916, RHOBADRAFT_7226, RHOBADRAFT_56562, RHOBADRAFT_16367, RHOBADRAFT_16486, RHOBADRAFT_44282, RHOBADRAFT_36919, RHOBADRAFT_53232, RHOBADRAFT_14709, RHOBADRAFT_53323, RHOBADRAFT_37439, RHOBADRAFT_31582, RHOBADRAFT_12887, RHOBADRAFT_8269, RHOBADRAFT_33689, RHOBADRAFT_31028, RHOBADRAFT_50877, RHOBADRAFT_23365
Mixed, incl. TOR complex, and AGC-kinase, C-terminal: RHOBADRAFT_39637, RHOBADRAFT_38111, RHOBADRAFT_4257, RHOBADRAFT_19199, RHOBADRAFT_46916, RHOBADRAFT_7226, RHOBADRAFT_56562, RHOBADRAFT_16367, RHOBADRAFT_44282, RHOBADRAFT_36919, RHOBADRAFT_53232, RHOBADRAFT_14709, RHOBADRAFT_53323, RHOBADRAFT_31582, RHOBADRAFT_12887, RHOBADRAFT_8269, RHOBADRAFT_31028, RHOBADRAFT_23365
Mixed, incl. TOR complex, and Gtr1/RagA G protein: RHOBADRAFT_39637, RHOBADRAFT_19199, RHOBADRAFT_46916, RHOBADRAFT_56562, RHOBADRAFT_16367, RHOBADRAFT_44282, RHOBADRAFT_53232, RHOBADRAFT_53323, RHOBADRAFT_31582, RHOBADRAFT_12887, RHOBADRAFT_8269, RHOBADRAFT_31028
TORC1 complex, and Gtr1/RagA G protein: RHOBADRAFT_39637, RHOBADRAFT_16367, RHOBADRAFT_53323, RHOBADRAFT_31582, RHOBADRAFT_31028
Mixed, incl. Energy dependent regulation of mTOR by LKB1-AMPK, and CaM pathway: RHOBADRAFT_28596, RHOBADRAFT_2369, RHOBADRAFT_56376, RHOBADRAFT_17325, RHOBADRAFT_55755, RHOBADRAFT_53412, RHOBADRAFT_53892, RHOBADRAFT_7779, RHOBADRAFT_3235, RHOBADRAFT_11284, RHOBADRAFT_51103, RHOBADRAFT_51118
Nucleotide-activated protein kinase complex, and CaM pathway: RHOBADRAFT_28596, RHOBADRAFT_2369, RHOBADRAFT_53892, RHOBADRAFT_7779, RHOBADRAFT_3235, RHOBADRAFT_51103
Cytochrome b561/ferric reductase transmembrane, and cAMP-mediated signaling: RHOBADRAFT_56048, RHOBADRAFT_25620, RHOBADRAFT_50596, RHOBADRAFT_50687, RHOBADRAFT_50692, RHOBADRAFT_50959
Mostly uncharacterized, incl. NodB homology domain, and GlcNAc-PI de-N-acetylase: RHOBADRAFT_65776, RHOBADRAFT_38166, RHOBADRAFT_1704, RHOBADRAFT_55040, RHOBADRAFT_46369, RHOBADRAFT_45973, RHOBADRAFT_45603, RHOBADRAFT_54891, RHOBADRAFT_56566, RHOBADRAFT_47166, RHOBADRAFT_17730, RHOBADRAFT_54542, RHOBADRAFT_56028, RHOBADRAFT_55616, RHOBADRAFT_50273, RHOBADRAFT_46421, RHOBADRAFT_54513, RHOBADRAFT_1545, RHOBADRAFT_55394, RHOBADRAFT_54543, RHOBADRAFT_44779, RHOBADRAFT_54226, RHOBADRAFT_53909, RHOBADRAFT_53747, RHOBADRAFT_53771, RHOBADRAFT_53982, RHOBADRAFT_43641, RHOBADRAFT_53332, RHOBADRAFT_53189, RHOBADRAFT_53331, RHOBADRAFT_44009, RHOBADRAFT_52716, RHOBADRAFT_53118, RHOBADRAFT_52278, RHOBADRAFT_12165, RHOBADRAFT_24668, RHOBADRAFT_42226, RHOBADRAFT_51994, RHOBADRAFT_52887, RHOBADRAFT_52949, RHOBADRAFT_42461, RHOBADRAFT_7001, RHOBADRAFT_41350, RHOBADRAFT_51235, RHOBADRAFT_51361, RHOBADRAFT_52380, RHOBADRAFT_66031, RHOBADRAFT_42996, RHOBADRAFT_66100, RHOBADRAFT_40541, RHOBADRAFT_50663, RHOBADRAFT_65886, RHOBADRAFT_40906, RHOBADRAFT_51134
Mostly uncharacterized, incl. NodB homology domain, and GlcNAc-PI de-N-acetylase: RHOBADRAFT_65776, RHOBADRAFT_38166, RHOBADRAFT_1704, RHOBADRAFT_55040, RHOBADRAFT_46369, RHOBADRAFT_45973, RHOBADRAFT_45603, RHOBADRAFT_56566, RHOBADRAFT_47166, RHOBADRAFT_17730, RHOBADRAFT_54542, RHOBADRAFT_56028, RHOBADRAFT_55616, RHOBADRAFT_50273, RHOBADRAFT_46421, RHOBADRAFT_54513, RHOBADRAFT_1545, RHOBADRAFT_55394, RHOBADRAFT_54543, RHOBADRAFT_44779, RHOBADRAFT_54226, RHOBADRAFT_53747, RHOBADRAFT_53771, RHOBADRAFT_43641, RHOBADRAFT_53332, RHOBADRAFT_53189, RHOBADRAFT_53331, RHOBADRAFT_44009, RHOBADRAFT_52716, RHOBADRAFT_52278, RHOBADRAFT_12165, RHOBADRAFT_24668, RHOBADRAFT_42226, RHOBADRAFT_51994, RHOBADRAFT_52887, RHOBADRAFT_42461, RHOBADRAFT_7001, RHOBADRAFT_41350, RHOBADRAFT_51235, RHOBADRAFT_51361, RHOBADRAFT_52380, RHOBADRAFT_66031, RHOBADRAFT_42996, RHOBADRAFT_66100, RHOBADRAFT_40541, RHOBADRAFT_50663, RHOBADRAFT_65886, RHOBADRAFT_40906, RHOBADRAFT_51134
Mostly uncharacterized, incl. NodB homology domain, and GlcNAc-PI de-N-acetylase: RHOBADRAFT_65776, RHOBADRAFT_38166, RHOBADRAFT_1704, RHOBADRAFT_46369, RHOBADRAFT_45973, RHOBADRAFT_45603, RHOBADRAFT_47166, RHOBADRAFT_17730, RHOBADRAFT_54542, RHOBADRAFT_56028, RHOBADRAFT_55616, RHOBADRAFT_50273, RHOBADRAFT_46421, RHOBADRAFT_54513, RHOBADRAFT_1545, RHOBADRAFT_55394, RHOBADRAFT_54543, RHOBADRAFT_44779, RHOBADRAFT_54226, RHOBADRAFT_53747, RHOBADRAFT_53771, RHOBADRAFT_43641, RHOBADRAFT_53332, RHOBADRAFT_53189, RHOBADRAFT_53331, RHOBADRAFT_44009, RHOBADRAFT_52716, RHOBADRAFT_52278, RHOBADRAFT_12165, RHOBADRAFT_24668, RHOBADRAFT_42226, RHOBADRAFT_52887, RHOBADRAFT_42461, RHOBADRAFT_7001, RHOBADRAFT_41350, RHOBADRAFT_51235, RHOBADRAFT_52380, RHOBADRAFT_66031, RHOBADRAFT_42996, RHOBADRAFT_66100, RHOBADRAFT_40541, RHOBADRAFT_50663, RHOBADRAFT_65886, RHOBADRAFT_40906
Mostly uncharacterized, incl. NodB homology domain, and GlcNAc-PI de-N-acetylase: RHOBADRAFT_65776, RHOBADRAFT_38166, RHOBADRAFT_1704, RHOBADRAFT_46369, RHOBADRAFT_45603, RHOBADRAFT_47166, RHOBADRAFT_17730, RHOBADRAFT_54542, RHOBADRAFT_50273, RHOBADRAFT_46421, RHOBADRAFT_54513, RHOBADRAFT_1545, RHOBADRAFT_55394, RHOBADRAFT_54543, RHOBADRAFT_44779, RHOBADRAFT_54226, RHOBADRAFT_53747, RHOBADRAFT_53771, RHOBADRAFT_43641, RHOBADRAFT_53332, RHOBADRAFT_53189, RHOBADRAFT_53331, RHOBADRAFT_52716, RHOBADRAFT_52278, RHOBADRAFT_12165, RHOBADRAFT_24668, RHOBADRAFT_42226, RHOBADRAFT_52887, RHOBADRAFT_7001, RHOBADRAFT_41350, RHOBADRAFT_51235, RHOBADRAFT_52380, RHOBADRAFT_66031, RHOBADRAFT_42996, RHOBADRAFT_66100, RHOBADRAFT_40541, RHOBADRAFT_50663, RHOBADRAFT_65886, RHOBADRAFT_40906
Mostly uncharacterized, incl. Serine-type endopeptidase activity, and EXPERA domain: RHOBADRAFT_45603, RHOBADRAFT_17730, RHOBADRAFT_54542, RHOBADRAFT_50273, RHOBADRAFT_46421, RHOBADRAFT_54513, RHOBADRAFT_55394, RHOBADRAFT_54543, RHOBADRAFT_44779, RHOBADRAFT_54226, RHOBADRAFT_53747, RHOBADRAFT_53771, RHOBADRAFT_43641, RHOBADRAFT_52716, RHOBADRAFT_52278, RHOBADRAFT_12165, RHOBADRAFT_42226, RHOBADRAFT_52887, RHOBADRAFT_7001, RHOBADRAFT_41350, RHOBADRAFT_51235, RHOBADRAFT_52380, RHOBADRAFT_66031, RHOBADRAFT_42996, RHOBADRAFT_66100, RHOBADRAFT_40541, RHOBADRAFT_50663, RHOBADRAFT_65886, RHOBADRAFT_40906
Mostly uncharacterized, incl. Serine-type endopeptidase activity, and EXPERA domain: RHOBADRAFT_45603, RHOBADRAFT_54542, RHOBADRAFT_50273, RHOBADRAFT_54513, RHOBADRAFT_55394, RHOBADRAFT_54543, RHOBADRAFT_44779, RHOBADRAFT_53747, RHOBADRAFT_53771, RHOBADRAFT_43641, RHOBADRAFT_52716, RHOBADRAFT_12165, RHOBADRAFT_42226, RHOBADRAFT_7001, RHOBADRAFT_66031, RHOBADRAFT_42996, RHOBADRAFT_66100, RHOBADRAFT_50663, RHOBADRAFT_65886
Mostly uncharacterized, incl. EXPERA domain, and CLASP N terminal: RHOBADRAFT_45603, RHOBADRAFT_54542, RHOBADRAFT_54543, RHOBADRAFT_44779, RHOBADRAFT_53747, RHOBADRAFT_53771, RHOBADRAFT_43641, RHOBADRAFT_52716, RHOBADRAFT_7001, RHOBADRAFT_66031, RHOBADRAFT_42996, RHOBADRAFT_65886
Mixed, incl. CLASP N terminal, and ESCRT assembly domain: RHOBADRAFT_45603, RHOBADRAFT_54542, RHOBADRAFT_54543, RHOBADRAFT_44779, RHOBADRAFT_53747, RHOBADRAFT_53771, RHOBADRAFT_65886
Mixed, incl. Leucine-rich repeat, typical subtype, and Domain of unknown function DUF6534: RHOBADRAFT_17730, RHOBADRAFT_46421, RHOBADRAFT_54226, RHOBADRAFT_52887, RHOBADRAFT_51235, RHOBADRAFT_40541
NodB homology domain, and GlcNAc-PI de-N-acetylase: RHOBADRAFT_65776, RHOBADRAFT_38166, RHOBADRAFT_1704, RHOBADRAFT_53331, RHOBADRAFT_24668
Mixed, incl. Axoneme, and Beta tubulin: RHOBADRAFT_46813, RHOBADRAFT_56348, RHOBADRAFT_43599, RHOBADRAFT_36269, RHOBADRAFT_53522, RHOBADRAFT_52101, RHOBADRAFT_41301, RHOBADRAFT_41619, RHOBADRAFT_52029, RHOBADRAFT_23073
Mixed, incl. Axoneme, and Beta tubulin: RHOBADRAFT_36269, RHOBADRAFT_53522, RHOBADRAFT_52101, RHOBADRAFT_41301, RHOBADRAFT_41619
Mostly uncharacterized, incl. EF-hand, calcium binding motif, and Calmodulin binding: RHOBADRAFT_54887, RHOBADRAFT_56118, RHOBADRAFT_55905, RHOBADRAFT_56555, RHOBADRAFT_56113, RHOBADRAFT_55901, RHOBADRAFT_38545, RHOBADRAFT_30336, RHOBADRAFT_54775, RHOBADRAFT_54446, RHOBADRAFT_54603, RHOBADRAFT_55761, RHOBADRAFT_46984, RHOBADRAFT_55866, RHOBADRAFT_55020, RHOBADRAFT_38561, RHOBADRAFT_56596, RHOBADRAFT_45288, RHOBADRAFT_38639, RHOBADRAFT_8528, RHOBADRAFT_65279, RHOBADRAFT_44128, RHOBADRAFT_28146, RHOBADRAFT_53701, RHOBADRAFT_66407, RHOBADRAFT_52730, RHOBADRAFT_43178, RHOBADRAFT_66329, RHOBADRAFT_52318, RHOBADRAFT_52316, RHOBADRAFT_52539, RHOBADRAFT_64678, RHOBADRAFT_42456, RHOBADRAFT_51197, RHOBADRAFT_23864, RHOBADRAFT_41273, RHOBADRAFT_51511, RHOBADRAFT_51553, RHOBADRAFT_52538, RHOBADRAFT_66069, RHOBADRAFT_40546, RHOBADRAFT_10829, RHOBADRAFT_50871, RHOBADRAFT_51117, RHOBADRAFT_64527, RHOBADRAFT_64353
Mixed, incl. EF-hand, calcium binding motif, and Calmodulin binding: RHOBADRAFT_54887, RHOBADRAFT_55905, RHOBADRAFT_56555, RHOBADRAFT_56113, RHOBADRAFT_55901, RHOBADRAFT_38545, RHOBADRAFT_30336, RHOBADRAFT_54446, RHOBADRAFT_54603, RHOBADRAFT_55761, RHOBADRAFT_46984, RHOBADRAFT_55866, RHOBADRAFT_55020, RHOBADRAFT_38561, RHOBADRAFT_56596, RHOBADRAFT_45288, RHOBADRAFT_38639, RHOBADRAFT_8528, RHOBADRAFT_65279, RHOBADRAFT_44128, RHOBADRAFT_28146, RHOBADRAFT_53701, RHOBADRAFT_66407, RHOBADRAFT_52730, RHOBADRAFT_43178, RHOBADRAFT_66329, RHOBADRAFT_52318, RHOBADRAFT_52316, RHOBADRAFT_64678, RHOBADRAFT_42456, RHOBADRAFT_23864, RHOBADRAFT_41273, RHOBADRAFT_51511, RHOBADRAFT_51553, RHOBADRAFT_66069, RHOBADRAFT_40546, RHOBADRAFT_10829, RHOBADRAFT_50871, RHOBADRAFT_51117, RHOBADRAFT_64527, RHOBADRAFT_64353
Mixed, incl. EF-hand, calcium binding motif, and Calmodulin binding: RHOBADRAFT_54887, RHOBADRAFT_38545, RHOBADRAFT_30336, RHOBADRAFT_55761, RHOBADRAFT_55866, RHOBADRAFT_38561, RHOBADRAFT_56596, RHOBADRAFT_38639, RHOBADRAFT_8528, RHOBADRAFT_65279, RHOBADRAFT_28146, RHOBADRAFT_53701, RHOBADRAFT_66407, RHOBADRAFT_52730, RHOBADRAFT_43178, RHOBADRAFT_66329, RHOBADRAFT_52318, RHOBADRAFT_52316, RHOBADRAFT_64678, RHOBADRAFT_42456, RHOBADRAFT_23864, RHOBADRAFT_41273, RHOBADRAFT_51511, RHOBADRAFT_40546, RHOBADRAFT_10829, RHOBADRAFT_50871, RHOBADRAFT_64527, RHOBADRAFT_64353
Mixed, incl. EF-hand, calcium binding motif, and Calmodulin binding: RHOBADRAFT_38545, RHOBADRAFT_55761, RHOBADRAFT_55866, RHOBADRAFT_38561, RHOBADRAFT_56596, RHOBADRAFT_8528, RHOBADRAFT_65279, RHOBADRAFT_28146, RHOBADRAFT_53701, RHOBADRAFT_66407, RHOBADRAFT_52730, RHOBADRAFT_43178, RHOBADRAFT_66329, RHOBADRAFT_52318, RHOBADRAFT_52316, RHOBADRAFT_64678, RHOBADRAFT_42456, RHOBADRAFT_41273, RHOBADRAFT_51511, RHOBADRAFT_40546, RHOBADRAFT_10829, RHOBADRAFT_64527, RHOBADRAFT_64353
